Organism: Vreelandella azerica. Proteins placed by automatic annotation (unreviewed entries).

Member: glycerol-3-phosphate dehydrogenase [NAD(P)(+)] (EC 1.1.1.94); glycerol-3-phosphate dehydrogenase (NAD(+)) (EC 1.1.1.8). Genes: gpsA (HLB35_02355, A0A7Y3TW87)
  sn-glycerol 3-phosphate + NAD(+) = dihydroxyacetone phosphate + NADH + H(+) [RHEA:11092]
  sn-glycerol 3-phosphate + NADP(+) = dihydroxyacetone phosphate + NADPH + H(+) [RHEA:11096]

Pathway: glycerophospholipid metabolism (membrane lipid metabolism) in Vreelandella azerica.
